L-leucine biosynthesis in Elizabethkingia bruuniana

Class: Amino-acid biosynthesis. Proteins placed by automatic annotation (unreviewed entries).

Sub-pathway: L-leucine from 3-methyl-2-oxobutanoate
Step 2 of 4: 3-isopropylmalate dehydratase (EC 4.2.1.33). Genes: leuC (I6H88_15755, A0A7T7UX79), leuD (I6H88_15760, A0A7T7UX83)
  (2R,3S)-3-isopropylmalate = (2S)-2-isopropylmalate [RHEA:32287]
Step 3 of 4: 3-isopropylmalate dehydrogenase (EC 1.1.1.85). Genes: leuB (I6H88_15765, A0A7T7UX97)
  (2R,3S)-3-isopropylmalate + NAD(+) = 4-methyl-2-oxopentanoate + CO2 + NADH [RHEA:32271]
Step 4 of 4: branched-chain-amino-acid transaminase (EC 2.6.1.42). Genes: ilvE (I6H88_21610, A0A7T7UZB6), I6H88_18795 (A0A7T7ZXU7)
  L-isoleucine + 2-oxoglutarate = (S)-3-methyl-2-oxopentanoate + L-glutamate [RHEA:24801]
  L-valine + 2-oxoglutarate = 3-methyl-2-oxobutanoate + L-glutamate [RHEA:24813]
  L-leucine + 2-oxoglutarate = 4-methyl-2-oxopentanoate + L-glutamate [RHEA:18321]
Step 4 of 4: branched-chain-amino-acid transaminase (EC 2.6.1.42). Genes: ilvE (I6H88_16935, A0A7T7UXP1)
  L-valine + 2-oxoglutarate = 3-methyl-2-oxobutanoate + L-glutamate [RHEA:24813]
  L-isoleucine + 2-oxoglutarate = (S)-3-methyl-2-oxopentanoate + L-glutamate [RHEA:24801]
  L-leucine + 2-oxoglutarate = 4-methyl-2-oxopentanoate + L-glutamate [RHEA:18321]
